Organism: Ceratophyllum demersum
Source: MapMan bin assignment (PLAZA 5.0)

Sensor (3):
CDE06G1538, CDE06G0662, CDE04G2496

Signal transduction factor (8):
CDE05G1103, CDE01G0163, CDE04G1465, CDE02G0699, CDE04G0990, CDE12G0594, CDE08G0061, CDE04G1631

IRT1-ubiquitin ligase (2):
CDE04G2302, CDE07G0880

Regulator (6):
CDE05G0260 CDE09G1261 CDE02G4410 CDE05G2414 CDE05G0451 CDE05G2553

Regulator (1):
CDE04G2019

BHLH-IVa-class regulator (1):
CDE04G0142

MapMan bin: Nutrient uptake > metal homeostasis > iron > regulation
Identifier: 25.4.2.1
Parent bin: Nutrient uptake > metal homeostasis > iron
Child terms with annotated genes: Nutrient uptake > metal homeostasis > iron > regulation > iron-binding sensor (HRZ/BRUTUS) (3); Nutrient uptake > metal homeostasis > iron > regulation > signal transduction factor (PRI1) (8); Nutrient uptake > metal homeostasis > iron > regulation > IRT1-ubiquitin ligase (IDF1) (2); Nutrient uptake > metal homeostasis > iron > regulation > iron homeostasis regulator (POPEYE) (6); Nutrient uptake > metal homeostasis > iron > regulation > iron uptake regulator (FIT) (1); Nutrient uptake > metal homeostasis > iron > regulation > bHLH-IVa-class iron homeostasis regulator (1)
